Organism: Thamnophis sirtalis. Proteins placed by automatic annotation (unreviewed entries).

Member: protein-synthesizing GTPase (EC 3.6.5.3). Genes: GFM1 (A0A6I9Y3J8)
  GTP + H2O = GDP + phosphate + H(+) [RHEA:19669]

Pathway: polypeptide chain elongation (protein biosynthesis) in Thamnophis sirtalis.
